DTTP biosynthesis in Ciona intestinalis

Class: Pyrimidine metabolism. Proteins placed by automatic annotation (unreviewed entries).

Other members. Genes: ENSCING00000005195.3 (F6XVH4), ENSCING00000015282.2 (L7N0S4)
